A KEGG organism pathway
Organism: Haliangium ochraceum (Prokaryotes > Bacteria > Myxococcota > Haliangium)
Genes are placed on KEGG's reference pathway by orthology. The organism may not use every step.

[Reaction sequence 1]
Step 1: Acetyl-CoA + Oxaloacetate <=> Citrate. Citrate + CoA <=> Acetyl-CoA + H2O + Oxaloacetate (R00351, EC 2.3.3.1). Catalysed by citrate synthase: Hoch_3584, Hoch_4737.
Step 2: Citrate <=> Isocitrate. Citrate <=> cis-Aconitate + H2O (R01325, EC 4.2.1.3). Catalysed by aconitate hydratase: Hoch_6684. Then: Isocitrate <=> cis-Aconitate + H2O (R01900, EC 4.2.1.3). Catalysed by aconitate hydratase: Hoch_6684. Alternatively: Citrate <=> Isocitrate (R01324, EC 4.2.1.3). Catalysed by aconitate hydratase: Hoch_6684.
Step 3: Isocitrate => 2-Oxoglutarate. Isocitrate + NADP+ <=> Oxalosuccinate + NADPH + H+ (R01899, EC 1.1.1.42). Catalysed by isocitrate dehydrogenase: Hoch_1645. Then: Oxalosuccinate <=> 2-Oxoglutarate + CO2 (R00268, EC 1.1.1.42). Catalysed by isocitrate dehydrogenase: Hoch_1645. Alternatively: Isocitrate + NADP+ <=> 2-Oxoglutarate + CO2 + NADPH + H+ (R00267, EC 1.1.1.42). Catalysed by isocitrate dehydrogenase: Hoch_1645. Alternatively: Isocitrate + NAD+ <=> 2-Oxoglutarate + CO2 + NADH + H+ (R00709, EC 1.1.1.41). Catalysed by isocitrate dehydrogenase (NAD+): Hoch_0287.
Step 4: 2-Oxoglutarate + Enzyme N6-(lipoyl)lysine => [Dihydrolipoyllysine-residue succinyltransferase] S-succinyldihydrolipoyllysine. 2-Oxoglutarate + Thiamin diphosphate <=> 3-Carboxy-1-hydroxypropyl-ThPP + CO2 (R00621, EC 1.2.4.2). Catalysed by 2-oxoglutarate dehydrogenase E1 component: Hoch_4994. Then: 3-Carboxy-1-hydroxypropyl-ThPP + Enzyme N6-(lipoyl)lysine <=> [Dihydrolipoyllysine-residue succinyltransferase] S-succinyldihydrolipoyllysine + Thiamin diphosphate (R03316, EC 1.2.4.2). Catalysed by 2-oxoglutarate dehydrogenase E1 component: Hoch_4994. Alternatively: 2-Oxoglutarate + Enzyme N6-(lipoyl)lysine <=> [Dihydrolipoyllysine-residue succinyltransferase] S-succinyldihydrolipoyllysine + CO2 (R01700, EC 1.2.4.2). Catalysed by 2-oxoglutarate dehydrogenase E1 component: Hoch_4994.
Step 5: [Dihydrolipoyllysine-residue succinyltransferase] S-succinyldihydrolipoyllysine <=> Succinyl-CoA + Enzyme N6-(dihydrolipoyl)lysine. Succinyl-CoA + Enzyme N6-(dihydrolipoyl)lysine <=> CoA + [Dihydrolipoyllysine-residue succinyltransferase] S-succinyldihydrolipoyllysine (R02570, EC 2.3.1.61). Catalysed by 2-oxoglutarate dehydrogenase E2 component (dihydrolipoamide succinyltransferase): Hoch_4995.
Step 6: Enzyme N6-(dihydrolipoyl)lysine <=> Enzyme N6-(lipoyl)lysine. Enzyme N6-(dihydrolipoyl)lysine + NAD+ <=> Enzyme N6-(lipoyl)lysine + NADH + H+ (R07618, EC 1.8.1.4). Catalysed by dihydrolipoyl dehydrogenase: Hoch_0240, Hoch_3234, Hoch_3705, Hoch_4996.
  Alternative to steps 4-5: 2-Oxoglutarate <=> Succinyl-CoA. 2 Reduced ferredoxin + Succinyl-CoA + CO2 + 2 H+ <=> 2 Oxidized ferredoxin + 2-Oxoglutarate + CoA (R01197, EC 1.2.7.11, 1.2.7.3). Catalysed by 2-oxoglutarate/2-oxoacid ferredoxin oxidoreductase subunit alpha: Hoch_0072; 2-oxoglutarate/2-oxoacid ferredoxin oxidoreductase subunit beta: Hoch_0071.
Step 7: Succinyl-CoA <=> Succinate. ATP + Succinate + CoA <=> ADP + Orthophosphate + Succinyl-CoA (R00405, EC 6.2.1.5). Catalysed by succinyl-CoA synthetase alpha subunit: Hoch_5148; succinyl-CoA synthetase beta subunit: Hoch_5147.
Step 8: Succinate <=> Fumarate. Quinone + Succinate <=> Hydroquinone + Fumarate (R02164, EC 1.3.5.1). Catalysed by succinate dehydrogenase flavoprotein subunit: Hoch_5880; succinate dehydrogenase iron-sulfur subunit: Hoch_5879; succinate dehydrogenase cytochrome b subunit: Hoch_5881.
Step 9: Fumarate <=> (S)-Malate. (S)-Malate <=> Fumarate + H2O (R01082, EC 4.2.1.2). Catalysed by fumarate hydratase, class I: Hoch_5566; fumarate hydratase, class II: Hoch_4795.
Step 10: (S)-Malate <=> Oxaloacetate. (S)-Malate + NAD+ <=> Oxaloacetate + NADH + H+ (R00342, EC 1.1.1.37). Catalysed by malate dehydrogenase: Hoch_4268.

[Reaction sequence 2]
Step 1: Pyruvate + Thiamin diphosphate => 2-(alpha-Hydroxyethyl)thiamine diphosphate. Pyruvate + Thiamin diphosphate <=> 2-(alpha-Hydroxyethyl)thiamine diphosphate + CO2 (R00014, EC 1.2.4.1). Catalysed by pyruvate dehydrogenase E1 component subunit alpha: Hoch_3237, Hoch_3708; pyruvate dehydrogenase E1 component subunit beta: Hoch_3236, Hoch_3707.
Step 2: 2-(alpha-Hydroxyethyl)thiamine diphosphate + Enzyme N6-(lipoyl)lysine <=> [Dihydrolipoyllysine-residue acetyltransferase] S-acetyldihydrolipoyllysine + Thiamin diphosphate (R03270, EC 1.2.4.1). Catalysed by pyruvate dehydrogenase E1 component subunit alpha: Hoch_3237, Hoch_3708; pyruvate dehydrogenase E1 component subunit beta: Hoch_3236, Hoch_3707.
Step 3: [Dihydrolipoyllysine-residue acetyltransferase] S-acetyldihydrolipoyllysine <=> Acetyl-CoA + Enzyme N6-(dihydrolipoyl)lysine. Acetyl-CoA + Enzyme N6-(dihydrolipoyl)lysine <=> CoA + [Dihydrolipoyllysine-residue acetyltransferase] S-acetyldihydrolipoyllysine (R02569, EC 2.3.1.12). Catalysed by pyruvate dehydrogenase E2 component (dihydrolipoyllysine-residue acetyltransferase): Hoch_3235, Hoch_3706.
  Alternative to steps 1-3: Pyruvate => Acetyl-CoA. Pyruvate + CoA + NAD+ <=> Acetyl-CoA + CO2 + NADH + H+ (R00209, EC 1.2.1.104). Catalysed by pyruvate dehydrogenase E1 component subunit alpha: Hoch_3237, Hoch_3708; pyruvate dehydrogenase E1 component subunit beta: Hoch_3236, Hoch_3707; dihydrolipoyl dehydrogenase: Hoch_0240, Hoch_3234, Hoch_3705, Hoch_4996; pyruvate dehydrogenase E2 component (dihydrolipoyllysine-residue acetyltransferase): Hoch_3235, Hoch_3706. Alternatively: 2 Reduced ferredoxin + Acetyl-CoA + CO2 + 2 H+ <=> 2 Oxidized ferredoxin + Pyruvate + CoA (R01196, EC 1.2.7.11). Catalysed by 2-oxoglutarate/2-oxoacid ferredoxin oxidoreductase subunit alpha: Hoch_0072; 2-oxoglutarate/2-oxoacid ferredoxin oxidoreductase subunit beta: Hoch_0071.
Step 4: Enzyme N6-(dihydrolipoyl)lysine <=> Enzyme N6-(lipoyl)lysine. Reaction R07618 (Hoch_0240, Hoch_3234, Hoch_3705, Hoch_4996), as in step 6 of reaction sequence 1.

[Further reactions]
  Oxaloacetate => Phosphoenolpyruvate. ATP + Oxaloacetate <=> ADP + Phosphoenolpyruvate + CO2 (R00341, EC 4.1.1.49). Catalysed by phosphoenolpyruvate carboxykinase (ATP): Hoch_2005.

[Compounds on the reference map, across all species]
Pyruvate; Acetyl-CoA; 2-Oxoglutarate; Oxaloacetate; Succinate; Thiamin diphosphate; Phosphoenolpyruvate; Succinyl-CoA; Fumarate; (S)-Malate; Citrate; Isocitrate; cis-Aconitate; 2-(alpha-Hydroxyethyl)thiamine diphosphate; Oxalosuccinate; 3-Carboxy-1-hydroxypropyl-ThPP; Enzyme N6-(lipoyl)lysine; Enzyme N6-(dihydrolipoyl)lysine; [Dihydrolipoyllysine-residue succinyltransferase] S-succinyldihydrolipoyllysine; [Dihydrolipoyllysine-residue acetyltransferase] S-acetyldihydrolipoyllysine

Name of this pathway: Citrate cycle (TCA cycle) - Haliangium ochraceum
KEGG pathway hoh00020
Class: Metabolism > Carbohydrate metabolism

The citrate cycle (TCA cycle, Krebs cycle) is an important aerobic pathway for the final steps of the oxidation of carbohydrates and fatty acids. The cycle starts with acetyl-CoA, the activated form of acetate, derived from glycolysis and pyruvate oxidation for carbohydrates and from beta oxidation of fatty acids. The two-carbon acetyl group in acetyl-CoA is transferred to the four-carbon compound of oxaloacetate to form the six-carbon compound of citrate. In a series of reactions two carbons in citrate are oxidized to CO2 and the reaction pathway supplies NADH for use in the oxidative phosphorylation and other metabolic processes. The pathway also supplies important precursor metabolites including 2-oxoglutarate. At the end of the cycle the remaining four-carbon part is transformed back to oxaloacetate. According to the genome sequence data, many organisms seem to lack genes for the full cycle, but contain genes for specific segments.

[Modules complete in this genome]
  Citrate cycle, first carbon oxidation, oxaloacetate => 2-oxoglutarate (M00010)
  Citrate cycle, second carbon oxidation, 2-oxoglutarate => oxaloacetate (M00011)
  Citrate cycle (TCA cycle, Krebs cycle) (M00009)
  Pyruvate oxidation, pyruvate => acetyl-CoA (M00307)

[Related pathways]
  Glycolysis / Gluconeogenesis; Ascorbate and aldarate metabolism; Fatty acid biosynthesis; Fatty acid degradation; Oxidative phosphorylation; Arginine biosynthesis; Alanine, aspartate and glutamate metabolism; Valine, leucine and isoleucine degradation; Tyrosine metabolism; D-Amino acid metabolism; Glyoxylate and dicarboxylate metabolism
